Translation factors in Lichenihabitans psoromatis PAMC 29148

Genome GCF_004323635.1 (Alphaproteobacteria); 11 of 21 orthologous groups present.

- TufA, Translation elongation factor EF-Tu, a GTPase (COG0050): EY713_RS18905 (WP_131118056.1, 396 aa)
- Pth, Peptidyl-tRNA hydrolase (COG0193; EC 3.1.1.29): EY713_RS11440 (WP_131114938.1, 192 aa)
  an N-acyl-L-alpha-aminoacyl-tRNA + H2O = an N-acyl-L-amino acid + a tRNA + H(+)
- PrfA, Protein chain release factor RF1 (COG0216): EY713_RS13695 (WP_131115691.1, 359 aa)
- Efp, Translation elongation factor P (EF-P)/translation initiation factor 5A (eIF-5A) (COG0231): EY713_RS02825 (WP_131113463.1, 188 aa)
- Tsf, Translation elongation factor EF-Ts (COG0264): EY713_RS18280 (WP_131117727.1, 305 aa)
- InfC, Translation initiation factor IF-3 (COG0290): EY713_RS06750 (WP_131114139.1, 175 aa)
- InfA, Translation initiation factor IF-1 (COG0361): EY713_RS17405 (WP_131117261.1, 72 aa)
- FusA, Translation elongation factor EF-G, a GTPase (COG0480): EY713_RS18910 (WP_131118059.1, 691 aa)
- InfB, Translation initiation factor IF-2, a GTPase (COG0532): EY713_RS13630 (WP_131115671.1, 1037 aa)
- PrfB, Protein chain release factor PrfB (COG1186): EY713_RS08855 (WP_131119474.1, 140 aa), EY713_RS17535 (WP_131117330.1, 375 aa)
- PrfC, Peptide chain release factor RF-3 (COG4108): EY713_RS00990 (WP_131113155.1, 529 aa)
Not found in this genome: SUI1 (COG0023), SUI2 (COG1093), GCD2 (COG1184), eRF1 (COG1503), GCD7 (COG1601), TIF6 (COG1976), EFB1 (COG2092), SelB (COG3276), TEF1 (COG5256), GCD11 (COG5257)
